Glycolysis / Gluconeogenesis in synthetic bacterium JCVI-Syn3A
Subsystem of mmsyn_V5_bmb_sw_exnh3_04 (SystemsBioinformatics/ecmtool), a genome-scale metabolic model of synthetic bacterium JCVI-Syn3A. It holds 10 reactions and 10 genes.
The model file names no subsystems; reactions are grouped by the subsystem or pathway that their identifiers have in BiGG, VMH, KEGG or MetaCyc, so a group may be only a fragment of its pathway.

1. Glucose-6-phosphate isomerase, EC 5.3.1.9
   D-Glucose 6-phosphate → D-Fructose 6-phosphate  (cytosol)
   Genes: MMSYN1_0445

2. Phosphofructokinase, EC 2.7.1.11
   ATP + D-Fructose 6-phosphate → ADP + D-Fructose 1,6-bisphosphate + H+  (cytosol)
   Genes: MMSYN1_0220

3. Fructose-bisphosphate aldolase, EC 4.1.2.13
   D-Fructose 1,6-bisphosphate → Dihydroxyacetone phosphate + Glyceraldehyde 3-phosphate  (cytosol)
   Genes: MMSYN1_0131

4. Triose-phosphate isomerase, EC 5.3.1.1
   Dihydroxyacetone phosphate → Glyceraldehyde 3-phosphate  (cytosol)
   Genes: MMSYN1_0727

5. Glyceraldehyde-3-phosphate dehydrogenase, EC 1.2.1.12, 1.2.1.59
   Glyceraldehyde 3-phosphate + NAD+ + Phosphate → 3-Phospho-D-glyceroyl phosphate + H+ + NADH  (cytosol)
   Genes: MMSYN1_0607

6. Phosphoglycerate kinase, EC 2.7.2.3
   3-Phospho-D-glyceroyl phosphate + ADP → 3-Phospho-D-glycerate + ATP  (cytosol)
   Genes: MMSYN1_0606

7. Phosphoglycerate mutase, EC 5.4.2.1, 5.4.2.11, 5.4.2.12
   3-Phospho-D-glycerate → D-Glycerate 2-phosphate  (cytosol)
   Genes: MMSYN1_0729

8. Enolase, EC 4.2.1.11
   D-Glycerate 2-phosphate → H2O + Phosphoenolpyruvate  (cytosol)
   Genes: MMSYN1_0213

9. Pyruvate kinase, EC 2.7.1.40
   ADP + H+ + Phosphoenolpyruvate → ATP + Pyruvate  (cytosol)
   Genes: MMSYN1_0221

10. L-lactate dehydrogenase, EC 1.1.1.27
   H+ + NADH + Pyruvate → L-Lactate + NAD+  (cytosol)
   Genes: MMSYN1_0475

Genes: MMSYN1_0445, MMSYN1_0220, MMSYN1_0131, MMSYN1_0727, MMSYN1_0607, MMSYN1_0606, MMSYN1_0729, MMSYN1_0213, MMSYN1_0221, MMSYN1_0475